RNA processing > pre-mRNA splicing > U2-type-intron-specific major spliceosome > U2 small nuclear ribonucleoprotein particle (snRNP) > pre-mRNA splicing factor (SPF31)
Vanilla planifolia, MapMan bin assignment (PLAZA 5.0)

Identifier: 16.2.1.2.7
Parent bin: RNA processing > pre-mRNA splicing > U2-type-intron-specific major spliceosome > U2 small nuclear ribonucleoprotein particle (snRNP)

Genes assigned to this bin (1):
- HPP92_002190
